Organism: Tarenaya hassleriana
Source: MapMan bin assignment (PLAZA 5.0)

Genes assigned to this bin (3):
- THA.LOC104804141
- THA.LOC104812034
- THA.LOC109116006

MapMan bin: Phytohormone action > signalling peptides > CRP (cysteine-rich-peptide) category > EC1-peptide activity > EC1-precursor polypeptide
Identifier: 11.10.2.5.1
Parent bin: Phytohormone action > signalling peptides > CRP (cysteine-rich-peptide) category > EC1-peptide activity
